Pathway: Caprolactam degradation - Xanthomonas vasicola pv. vasculorum
KEGG pathway xva00930
Organism: Xanthomonas vasicola pv. vasculorum (Prokaryotes > Bacteria > other Gammaproteobacteria > Xanthomonas)
Genes are placed on KEGG's reference pathway by orthology. The organism may not use every step.
Class: Metabolism > Xenobiotics biodegradation and metabolism

[Reactions]
- epsilon-Caprolactone => 6-Hydroxyhexanoic acid. epsilon-Caprolactone + H2O <=> 6-Hydroxyhexanoic acid (R03751, EC 3.1.1.17). Catalysed by gluconolactonase: C7V42_02835, C7V42_04800, C7V42_21680.
- 5-Carboxy-2-pentenoyl-CoA => (3S)-3-Hydroxyadipyl-CoA. 5-Carboxy-2-pentenoyl-CoA + H2O <=> (3S)-3-Hydroxyadipyl-CoA (R06942, EC 4.2.1.17). Catalysed by 3-hydroxyacyl-CoA dehydrogenase / enoyl-CoA hydratase / 3-hydroxybutyryl-CoA epimerase: C7V42_07140.
- (3S)-3-Hydroxyadipyl-CoA => 3-Oxoadipyl-CoA. (3S)-3-Hydroxyadipyl-CoA + NAD+ <=> 3-Oxoadipyl-CoA + NADH + H+ (R06941, EC 1.1.1.35). Catalysed by 3-hydroxyacyl-CoA dehydrogenase / enoyl-CoA hydratase / 3-hydroxybutyryl-CoA epimerase: C7V42_07140.
